Organism: Bartonella quintana str. Toulouse. Proteins placed by automatic annotation (unreviewed entries).

Sub-pathway: glutathione from L-cysteine and L-glutamate
Step 2 of 2: glutathione synthase (EC 6.3.2.3). Genes: gshB (BQ02290, A0A0H3M281)
  gamma-L-glutamyl-L-cysteine + glycine + ATP = glutathione + ADP + phosphate + H(+) [RHEA:13557]

Pathway: glutathione biosynthesis (sulfur metabolism) in Bartonella quintana str. Toulouse.
